A KEGG organism pathway
Organism: Bos mutus (wild yak) (Eukaryotes > Animals > Mammals > Artiodactyla)
The steps and any description are KEGG's general ones. This genome's genes are matched to them by orthology.

[Interactions and regulation (reference wiring, genes placed by orthology)]
- LAMA1/LAMA2 binds DAG1.
- DAG1 binds DAG1.
- SSPN binds the complex of SGCD + SGCG/SGCZ + SGCB + SGCA/SGCE.
- The complex of SGCD + SGCG/SGCZ + SGCB + SGCA/SGCE binds DAG1.
- DMD binds DAG1.
- CAV3 binds NOS1.
- NOS1 binds the complex of SNTA1/SNTB1/SNTB2 + DTNA + DMD.
- Calcium cation activates RYR2.
- CDH2 binds CDH2.
- CTNNB1 activates TCF7 group (TCF7, TCF7L1, TCF7L2, LEF1).
- JUP activates TCF7 group.
- DSC2 has lost its interaction with DSC2.
- DSG2 has lost its interaction with DSG2.
- DSC2 has lost its interaction with DSG2.
- GJA1 binds GJA1.
- DSG2 has lost its interaction with DSC2.

[Genes]
- CTNNB1 (102275011): catenin beta 1 [K02105]
- TCF7 (102266633): transcription factor 7 (T-cell specific, HMG-box) [K02620]
- TCF7L1 (102281039): transcription factor 7 like 1 [K04490]
- TCF7L2 (102272230): transcription factor 7 like 2 [K04491]
- LEF1 (102266946): lymphoid enhancer binding factor 1 [K04492]
- CACNA1C (102277590): voltage-dependent L-type calcium channel subunit alpha-1C isoform X1 [K04850]
- CACNA1D (102271623): voltage-dependent L-type calcium channel subunit alpha-1D isoform X5 [K04851]
- CACNA1F (102286805): voltage-dependent L-type calcium channel subunit alpha-1F isoform X1 [K04853]
- CACNA1S (102272241): voltage-dependent L-type calcium channel subunit alpha-1S [K04857]
- CACNA2D1 (102268507): voltage-dependent calcium channel subunit alpha-2/delta-1 isoform X3 [K04858]
- CACNA2D2 (102284671): voltage-dependent calcium channel subunit alpha-2/delta-2 isoform X1 [K04859]
- CACNA2D3 (102269496): voltage-dependent calcium channel subunit alpha-2/delta-3 [K04860]
- CACNA2D4 (102277012): voltage-dependent calcium channel subunit alpha-2/delta-4 [K04861]
- CACNB1 (102287719): voltage-dependent L-type calcium channel subunit beta-1 isoform X1 [K04862]
- CACNB2 (102284956): voltage-dependent L-type calcium channel subunit beta-2 isoform X1 [K04863]
- CACNB3 (102265606): LOW QUALITY PROTEIN: voltage-dependent L-type calcium channel subunit beta-3 [K04864]
- CACNB4 (102265990): voltage-dependent L-type calcium channel subunit beta-4 [K04865]
- CACNG1 (102278998): voltage-dependent calcium channel gamma-1 subunit isoform X1 [K04866]
- CACNG2 (102281578): voltage-dependent calcium channel gamma-2 subunit [K04867]
- CACNG3 (102273826): voltage-dependent calcium channel gamma-3 subunit [K04868]
- CACNG4 (106700998): voltage-dependent calcium channel gamma-4 subunit [K04869]
- CACNG5 (102276480): voltage-dependent calcium channel gamma-5 subunit isoform X1 [K04870]
- CACNG6 (138991725): voltage-dependent calcium channel gamma-6 subunit isoform X1 [K04871]
- CACNG7 (102265546): voltage-dependent calcium channel gamma-7 subunit [K04872]
- CACNG8 (102266971): voltage-dependent calcium channel gamma-8 subunit [K04873]
- RYR2 (102280999): ryanodine receptor 2 [K04962]
- LAMA1 (102275509): LOW QUALITY PROTEIN: laminin subunit alpha-1 [K05637]
- LAMA2 (102287620): laminin subunit alpha-2 [K05637]
- CTNNA3 (102275069): catenin alpha-3 [K05691]
- CTNNA1 (102275999): catenin alpha 1 [K05691]
- CTNNA2 (102276724): catenin alpha 2 [K05691]
- ACTG1 (102285564): actin, cytoplasmic 2 [K05692]
- ACTB (102286048): LOW QUALITY PROTEIN: actin, cytoplasmic 1 [K05692]
- ITGB1 (102273972): integrin beta-1 isoform X2 [K05719]
- SLC8A1 (102264471): sodium/calcium exchanger 1 isoform X3 [K05849]
- SLC8A3 (102268185): sodium/calcium exchanger 3 isoform X1 [K05849]
- SLC8A2 (102283501): sodium/calcium exchanger 2 [K05849]
- ATP2A1 (102278227): sarcoplasmic/endoplasmic reticulum calcium ATPase 1 [K05853; EC 7.2.2.10]
- ATP2A2 (102281077): sarcoplasmic/endoplasmic reticulum calcium ATPase 2 isoform X2 [K05853; EC 7.2.2.10]
- ATP2A3 (102287572): sarcoplasmic/endoplasmic reticulum calcium ATPase 3 isoform X1 [K05853; EC 7.2.2.10]
- DAG1 (102277285): dystroglycan 1 [K06265]
- ITGA2B (102275560): integrin alpha-IIb isoform X1 [K06476]
- ITGA1 (102281967): integrin alpha-1 [K06480]
- ITGA2 (102281399): integrin alpha-2 isoform X2 [K06481]
- ITGA3 (102266712): integrin alpha-3 [K06482]
- ITGA4 (102277811): integrin alpha-4 [K06483]
- ITGA5 (102276200): integrin alpha-5 [K06484]
- ITGA6 (102265941): integrin alpha-6 isoform X1 [K06485]
- ITGAV (102281111): integrin alpha-V isoform X1 [K06487]
- ITGB3 (102268918): integrin beta-3 [K06493]
- ITGB4 (102288240): integrin beta-4 isoform X1 [K06525]
- ITGA7 (102282217): integrin alpha-7 isoform X1 [K06583]
- ITGA8 (102273105): integrin alpha-8 [K06584]
- ITGA9 (102287216): LOW QUALITY PROTEIN: integrin alpha-9 [K06585]
- ITGA10 (102287332): integrin alpha-10 isoform X1 [K06586]
- ITGA11 (102285426): integrin alpha-11 [K06587]
- ITGB5 (102270944): integrin beta-5 [K06588]
- ITGB6 (102285344): integrin beta-6 isoform X1 [K06589]
- ITGB7 (102285452): integrin beta-7 isoform X1 [K06590]
- ITGB8 (102283263): integrin beta-8 [K06591]
- CDH2 (102266027): LOW QUALITY PROTEIN: cadherin-2 [K06736]
- GJA1 (102282242): gap junction protein alpha 1 [K07372]
- DSG2 (102269467): desmoglein-2 [K07597]
- DSC2 (102266197): desmocollin-2 [K07601]
- DES (102283076): desmin [K07610]
- JUP (102264491): junction plakoglobin [K10056]
- DMD (102287253): dystrophin [K10366]
- DSP (102286855): desmoplakin [K10381]
- SGCD (102266546): delta-sarcoglycan [K12563]
- SGCG (102273961): gamma-sarcoglycan [K12564]
- SGCA (102265672): alpha-sarcoglycan [K12565]
- SGCB (102284729): beta-sarcoglycan [K12566]
- EMD (102282390): emerin [K12569]
- LMNA (102280217): LOW QUALITY PROTEIN: lamin [K12641]
- PKP2 (102268065): plakophilin 2 [K12642]
- CAV3 (102272328): caveolin 3 [K12959]
- NOS1 (102280537): nitric oxide synthase 1 isoform X2 [K13240; EC 1.14.13.39]
- ACTN2 (102272596): alpha-actinin-2 [K21073]
- ACTN3 (102281173): actinin alpha 3 [K21073]
- SSPN (102268730): sarcospan [K22194]
- SNTA1 (102274295): alpha-syntrophin [K24063]
- SNTB1 (102280607): beta-syntrophin [K24064]
- SNTB2 (102280779): beta-syntrophin [K24064]
- DTNA (102276884): dystrobrevin alpha [K26998]
- SGCE (102267480): epsilon-sarcoglycan [K27061]
- SGCZ (102276899): zeta-sarcoglycan [K27062]

This pathway is Arrhythmogenic right ventricular cardiomyopathy - Bos mutus (wild yak).
KEGG pathway bom05412
Class: Human Diseases > Cardiovascular disease

Arrhythmogenic right ventricular cardiomyopathy (ARVC) is an inherited heart muscle disease that may result in arrhythmia, heart failure, and sudden death. The hallmark pathological findings are progressive myocyte loss and fibrofatty replacement, with a predilection for the right ventricle. A number of genetic studies have identified mutations in various components of the cardiac desmosome that have important roles in the pathogenesis of ARVC. Disruption of desmosomal function by defective proteins might lead to death of myocytes under mechanical stress. The myocardial injury may be accompanied by inflammation. Since regeneration of cardiac myocytes is limited, repair by fibrofatty replacement occurs. Several studies have implicated that desmosome dysfunction results in the delocalization and nuclear translocation of plakoglobin. As a result, competition between plakoglobin and beta-catenin will lead to the inhibition of Wnt/beta-catenin signaling, resulting in a shift from a myocyte fate towards an adipocyte fate of cells. The ryanodine receptor plays a crucial part in electromechanical coupling by control of release of calcium from the sarcoplasmic reticulum into the cytosol. Therefore, defects in this receptor could result in an imbalance of calcium homeostasis that might trigger cell death.
